Methylglyoxal degradation in Phaeovibrio sulfidiphilus

Class: Secondary metabolite metabolism. Proteins placed by automatic annotation (unreviewed entries).

Sub-pathway: (R)-lactate from methylglyoxal
Step 2 of 2: hydroxyacylglutathione hydrolase (EC 3.1.2.6). Genes: gloB (IHV25_00760, A0A8J6YWW9)
  an S-(2-hydroxyacyl)glutathione + H2O = a 2-hydroxy carboxylate + glutathione + H(+) [RHEA:21864]
